Organism: Shuttleworthella satelles DSM 14600. Proteins placed by automatic annotation (unreviewed entries).

Sub-pathway: (S)-tetrahydrodipicolinate from L-aspartate
Step 1 of 4: aspartate kinase (EC 2.7.2.4). Genes: GCWU000342_01360 (C4GBQ7)
  L-aspartate + ATP = 4-phospho-L-aspartate + ADP [RHEA:23776]
Step 3 of 4: 4-hydroxy-tetrahydrodipicolinate synthase (EC 4.3.3.7). Genes: dapA (GCWU000342_00056, C4G894)
  L-aspartate 4-semialdehyde + pyruvate = (2S,4S)-4-hydroxy-2,3,4,5-tetrahydrodipicolinate + H2O + H(+) [RHEA:34171]
Step 4 of 4: 4-hydroxy-tetrahydrodipicolinate reductase (EC 1.17.1.8). Genes: dapB (GCWU000342_00055, C4G893)
  (S)-2,3,4,5-tetrahydrodipicolinate + NAD(+) + H2O = (2S,4S)-4-hydroxy-2,3,4,5-tetrahydrodipicolinate + NADH + H(+) [RHEA:35323]
  (S)-2,3,4,5-tetrahydrodipicolinate + NADP(+) + H2O = (2S,4S)-4-hydroxy-2,3,4,5-tetrahydrodipicolinate + NADPH + H(+) [RHEA:35331]

Sub-pathway: LL-2,6-diaminopimelate from (S)-tetrahydrodipicolinate (aminotransferase route)
Step 1 of 1: LL-diaminopimelate aminotransferase (EC 2.6.1.83). Genes: dapL (GCWU000342_00464, C4G914)
  (2S,6S)-2,6-diaminopimelate + 2-oxoglutarate = (S)-2,3,4,5-tetrahydrodipicolinate + L-glutamate + H2O + H(+) [RHEA:23988]

Pathway: L-lysine biosynthesis via DAP pathway (amino-acid biosynthesis) in Shuttleworthella satelles DSM 14600.
